Organism: Brachyspira suanatina. Proteins placed by automatic annotation (unreviewed entries).

Sub-pathway: ADP-L-glycero-beta-D-manno-heptose from D-glycero-beta-D-manno-heptose 7-phosphate
Step 4 of 4: ADP-glyceromanno-heptose 6-epimerase (EC 5.1.3.20). Genes: hldD (BRSU_1424, A0A0G4K6V9)
  ADP-D-glycero-beta-D-manno-heptose = ADP-L-glycero-beta-D-manno-heptose [RHEA:17577]

Pathway: ADP-L-glycero-beta-D-manno-heptose biosynthesis (nucleotide-sugar biosynthesis) in Brachyspira suanatina.
